Pathway: RNA polymerase - Syntrophobotulus glycolicus
KEGG pathway sgy03020
Organism: Syntrophobotulus glycolicus (Prokaryotes > Bacteria > Clostridia > Syntrophobotulus)
The steps and any description are KEGG's general ones. This genome's genes are matched to them by orthology.
Class: Genetic Information Processing > Transcription

Genes
  Sgly_0384: DNA-directed RNA polymerase subunit beta [K03043; EC 2.7.7.6]
  Sgly_0385: DNA-directed RNA polymerase subunit beta' [K03046; EC 2.7.7.6]
  Sgly_0419: DNA-directed RNA polymerase subunit alpha [K03040; EC 2.7.7.6]
  Sgly_0693: DNA-directed RNA polymerase subunit omega [K03060; EC 2.7.7.6]
